A KEGG organism pathway
Organism: Sulfobacillus acidophilus TPY (Prokaryotes > Bacteria > Clostridia > Sulfobacillus)
Genes are placed on KEGG's reference pathway by orthology. The organism may not use every step.

Reactions
* D-Ribose 5-phosphate + D-Glyceraldehyde 3-phosphate + L-Glutamine => Pyridoxal phosphate. D-Ribose 5-phosphate + D-Glyceraldehyde 3-phosphate + L-Glutamine <=> Pyridoxal phosphate + L-Glutamate + 3 H2O + Orthophosphate (R10089, EC 4.3.3.6). Catalysed by pyridoxal 5'-phosphate synthase pdxS subunit: pdxS (TPY_0008); pyridoxal 5'-phosphate synthase pdxT subunit: pdxT (TPY_0009).
* O-Phospho-4-hydroxy-L-threonine => 4-Hydroxy-L-threonine. O-Phospho-4-hydroxy-L-threonine + H2O <=> 4-Hydroxy-L-threonine + Orthophosphate (R05086, EC 4.2.3.1). Catalysed by threonine synthase: thrC (TPY_2940).

This pathway is Vitamin B6 metabolism - Sulfobacillus acidophilus TPY.
KEGG pathway say00750
Class: Metabolism > Metabolism of cofactors and vitamins

Modules complete in this genome
* Pyridoxal phosphate biosynthesis, R5P + glyceraldehyde-3P + glutamine => pyridoxal-P (M00916)
